Nlrp4b
Organism: Rattus norvegicus (translated from human by orthology)
Evidence: text mining, prediction, high-throughput screens or automatic expansion of pathway diagrams; not curated as such by hand
Identifier: D4A1P8

Text-mined or predicted regulation:
- Transcription factors without a cited paper, each regulates transcription of Nlrp4b: Egr1 [PAZAR, DoRothEA confidence D]